Organism: Penicillium nordicum. Proteins placed by automatic annotation (unreviewed entries).

Sub-pathway: (S)-malate from isocitrate
Step 2 of 2: malate synthase (EC 2.3.3.9). Genes: ACN38_g367 (A0A0M8PAJ2)
  glyoxylate + acetyl-CoA + H2O = (S)-malate + CoA + H(+) [RHEA:18181]

Pathway: glyoxylate cycle (carbohydrate metabolism) in Penicillium nordicum.
